# Vitamin B6 metabolism - Vibrio gazogenes
KEGG pathway vga00750
Organism: Vibrio gazogenes (Prokaryotes > Bacteria > other Gammaproteobacteria > Vibrio)
Genes are placed on KEGG's reference pathway by orthology. The organism may not use every step.
Class: Metabolism > Metabolism of cofactors and vitamins

[Pyridoxal phosphate biosynthesis, erythrose-4P => pyridoxal-P (module M00124, complete in this genome)]
Step 1: D-Erythrose 4-phosphate <=> 4-Phospho-D-erythronate. D-Erythrose 4-phosphate + NAD+ + H2O <=> 4-Phospho-D-erythronate + NADH + H+ (R01825, EC 1.2.1.72). Catalysed by D-erythrose 4-phosphate dehydrogenase: BSQ33_06150.
Step 2: 4-Phospho-D-erythronate <=> 2-Oxo-3-hydroxy-4-phosphobutanoate. 4-Phospho-D-erythronate + NAD+ <=> 2-Oxo-3-hydroxy-4-phosphobutanoate + NADH + H+ (R04210, EC 1.1.1.290). Catalysed by erythronate-4-phosphate dehydrogenase: BSQ33_03995.
Step 3: 2-Oxo-3-hydroxy-4-phosphobutanoate <=> O-Phospho-4-hydroxy-L-threonine. O-Phospho-4-hydroxy-L-threonine + 2-Oxoglutarate <=> 2-Oxo-3-hydroxy-4-phosphobutanoate + L-Glutamate (R05085, EC 2.6.1.52). Catalysed by phosphoserine aminotransferase: BSQ33_15680.
Step 4: O-Phospho-4-hydroxy-L-threonine => 2-Amino-3-oxo-4-phosphonooxybutyrate. O-Phospho-4-hydroxy-L-threonine + NAD+ <=> 2-Amino-3-oxo-4-phosphonooxybutyrate + NADH + H+ (R05681, EC 1.1.1.262). Catalysed by 4-hydroxythreonine-4-phosphate dehydrogenase: BSQ33_06465.
Step 5: 2-Amino-3-oxo-4-phosphonooxybutyrate => 3-Amino-2-oxopropyl phosphate. 2-Amino-3-oxo-4-phosphonooxybutyrate <=> 3-Amino-2-oxopropyl phosphate + CO2 (R07406, EC 1.1.1.262). Catalysed by 4-hydroxythreonine-4-phosphate dehydrogenase: BSQ33_06465.
Step 6: 3-Amino-2-oxopropyl phosphate => Pyridoxine phosphate. 3-Amino-2-oxopropyl phosphate + 1-Deoxy-D-xylulose 5-phosphate <=> Pyridoxine phosphate + Orthophosphate + 2 H2O (R05838, EC 2.6.99.2). Catalysed by pyridoxine 5-phosphate synthase: BSQ33_11350.
Step 7: Pyridoxine phosphate => Pyridoxal phosphate. Pyridoxine phosphate + Oxygen <=> Hydrogen peroxide + Pyridoxal phosphate (R00278, EC 1.4.3.5). Catalysed by pyridoxamine 5'-phosphate oxidase: BSQ33_20330.

[Further reactions]
  O-Phospho-4-hydroxy-L-threonine => 4-Hydroxy-L-threonine. O-Phospho-4-hydroxy-L-threonine + H2O <=> 4-Hydroxy-L-threonine + Orthophosphate (R05086, EC 4.2.3.1). Catalysed by threonine synthase: BSQ33_05140.
  Pyridoxine <=> Pyridoxal. Pyridoxine + Oxygen <=> Pyridoxal + Hydrogen peroxide (R01711, EC 1.4.3.5). Catalysed by pyridoxamine 5'-phosphate oxidase: BSQ33_20330.
  Pyridoxamine phosphate => Pyridoxal phosphate. Pyridoxamine phosphate + H2O + Oxygen <=> Pyridoxal phosphate + Ammonia + Hydrogen peroxide (R00277, EC 1.4.3.5). Catalysed by pyridoxamine 5'-phosphate oxidase: BSQ33_20330.
  Pyridoxamine <=> Pyridoxal. Pyridoxamine + H2O + Oxygen <=> Pyridoxal + Ammonia + Hydrogen peroxide (R01710, EC 1.4.3.5). Catalysed by pyridoxamine 5'-phosphate oxidase: BSQ33_20330.

[Compounds on the reference map, across all species]
Pyridoxal phosphate; L-Glutamine; D-Ribose 5-phosphate; D-Glyceraldehyde 3-phosphate; Succinate semialdehyde; Pyridoxal; Glycolaldehyde; D-Erythrose 4-phosphate; Pyridoxine; Pyridoxamine; Pyridoxine phosphate; Pyridoxamine phosphate; 4-Pyridoxate; 4-Pyridoxolactone; 2-(Acetamidomethylene)succinate; 3-Hydroxy-2-methylpyridine-5-carboxylate; 4-Phospho-D-erythronate; 2-(Hydroxymethyl)-4-oxobutanoate; 3-Hydroxy-2-methylpyridine-4,5-dicarboxylate; 2-(Hydroxymethyl)-3-(acetamidomethylene)succinate; 3-Hydroxy-4-hydroxymethyl-2-methylpyridine-5-carboxylate; 2-Methyl-3-hydroxy-5-formylpyridine-4-carboxylate; Isopyridoxal; 5-Pyridoxolactone; 2-Oxo-3-hydroxy-4-phosphobutanoate; O-Phospho-4-hydroxy-L-threonine; 4-Hydroxy-L-threonine; 2-Amino-3-oxo-4-phosphonooxybutyrate; 3-Amino-2-oxopropyl phosphate

[Modules complete in this genome]
  Pyridoxal phosphate biosynthesis, erythrose-4P => pyridoxal-P (M00124)

[Related pathways]
  Glycolysis / Gluconeogenesis; Pentose phosphate pathway; Glyoxylate and dicarboxylate metabolism; Butanoate metabolism; Thiamine metabolism
